Organism: Magnolia biondii
Source: MapMan bin assignment (PLAZA 5.0)

Genes assigned to this bin (1):
- MBI18_g03841_MAGBIO

MapMan bin: Chromatin organisation > nucleosome remodeling > SWI/SNF chromatin remodeling complexes > core modules > component BSH
Identifier: 12.4.1.1.5
Parent bin: Chromatin organisation > nucleosome remodeling > SWI/SNF chromatin remodeling complexes > core modules
